Carbapenem biosynthesis - Paenibacillus borealis
KEGG pathway pbd00332
Organism: Paenibacillus borealis (Prokaryotes > Bacteria > Bacilli > Paenibacillus)
Projected from a reference pathway through KEGG orthologs, so not all of it need apply to this organism.
Class: Metabolism > Biosynthesis of other secondary metabolites

Carbapenems are broad-spectrum beta-lactam antibiotics, which are often considered as the antibiotics of last resort. A naturally occurring carbapenem, thienamycin, was first discovered in Streptomyces cattleya. This diagram shows how a simple carbapenem, carbapenem-3-carboxylate, is synthesized from malonyl-CoA and pyrroline-5-carboxylate. For structurally complex carbapenems, such as thienamycin, olivanic acid, epi-thienamycin and carbapenems of the OA-6129 group, uncertainty remains about the mechanism and timing for the inversion of the C-5 carbapenam bridgehead, the desaturation of the C-2/C-3 bond and the attachment of the C-2 and C-6 side chains.

[Reactions]
- L-Glutamate => L-Glutamyl 5-phosphate. ATP + L-Glutamate <=> ADP + L-Glutamyl 5-phosphate (R00239, EC 2.7.2.11). Catalysed by glutamate 5-kinase: PBOR_23045.
- L-Glutamyl 5-phosphate => L-Glutamate 5-semialdehyde. L-Glutamate 5-semialdehyde + Orthophosphate + NADP+ <=> L-Glutamyl 5-phosphate + NADPH + H+ (R03313, EC 1.2.1.41). Catalysed by glutamate-5-semialdehyde dehydrogenase: proA (PBOR_23050).

[Compounds on the reference map, across all species]
CoA; L-Glutamate; Malonyl-CoA; L-Cysteine; L-Proline; Pantetheine; Pantetheine 4'-phosphate; L-Glutamate 5-semialdehyde; L-Glutamyl 5-phosphate; (S)-1-Pyrroline-5-carboxylate; Thienamycin; (5R)-Carbapen-2-em-3-carboxylate; Epithienamycin E; (2S,5S)-trans-Carboxymethylproline; (3S,5S)-Carbapenam-3-carboxylic acid; 8-Dehydroxythienamycin; Northienamycin; OA-6129 B1; OA-6129 B2; N-Acetylthienamycin; Epithienamycin F; OA-6129 A; OA-6129 C; MM 4550; Deacetylepithienamycin F; C20817; C20818; C20819; 2,3-Dihydrothienamycin; C20821; C20822; C20823

[Related pathways]
- Arginine and proline metabolism
